Leukotriene B4 biosynthesis in Takifugu flavidus

Class: Lipid metabolism. Proteins placed by automatic annotation (unreviewed entries).

Member: leukotriene-A4 hydrolase (EC 3.3.2.6). Genes: D4764_0096610 (A0A5C6MGQ4)
  leukotriene A4 + H2O = leukotriene B4 [RHEA:22324]
